Photosynthesis > photophosphorylation > linear electron flow > ferredoxin electron carrier activities
Brassica napus, MapMan bin assignment (PLAZA 5.0)

Identifier: 1.1.5.1
Parent bin: Photosynthesis > photophosphorylation > linear electron flow
Child terms with annotated genes: Photosynthesis > photophosphorylation > linear electron flow > ferredoxin electron carrier activities > NADP-reduction-targeted ferredoxin (Fd) (16); Photosynthesis > photophosphorylation > linear electron flow > ferredoxin electron carrier activities > non-NADP-reduction-targeted ferredoxin (FdC) (5)

Photosynthesis > photophosphorylation > linear electron flow > ferredoxin electron carrier activities > NADP-reduction-targeted ferredoxin (Fd) (16):
- A01p29720
- A03p26560
- A03p68820
- A04p20980
- A06p07730
- A07p18260
- A08p33710
- A09p16970
- A10p27490
- C01p37530
- C03p31820
- C04p24080
- C04p25790
- C04p56770
- C05p09310
- C09p21010

Photosynthesis > photophosphorylation > linear electron flow > ferredoxin electron carrier activities > non-NADP-reduction-targeted ferredoxin (FdC) (5):
- A01p22650
- A09p33660
- C05p32020
- C01p28240
- A08p09010
